# Sulfoquinovose metabolism - Sulfuracidifex metallicus
KEGG pathway smet00566
Organism: Sulfuracidifex metallicus (Prokaryotes > Archaea > Thermoproteota > Sulfuracidifex)
Genes are placed on KEGG's reference pathway by orthology. The organism may not use every step.

## Reactions
- UDP-glucose => UDP-6-sulfoquinovose. UDP-glucose + Sulfite <=> UDP-6-sulfoquinovose + H2O (R05775, EC 3.13.1.1). Catalysed by UDP-sulfoquinovose synthase: agl3 (RQ359_001400).
- (2R)-3-Sulfolactate <=> 3-Sulfopyruvate. (2R)-3-Sulfolactate + NAD+ <=> 3-Sulfopyruvate + NADH + H+ (R07136, EC 1.1.1.37). Catalysed by malate dehydrogenase: RQ359_002014.
